Organism: Glossina morsitans morsitans. Proteins placed by automatic annotation (unreviewed entries).

Sub-pathway: malonyl-CoA from acetyl-CoA
Step 1 of 1: biotin carboxylase (EC 6.3.4.14); acetyl-CoA carboxylase (EC 6.4.1.2). Genes: GMOY003955 (A0A1B0FJF3)
  N(6)-biotinyl-L-lysyl-[protein] + hydrogencarbonate + ATP = N(6)-carboxybiotinyl-L-lysyl-[protein] + ADP + phosphate + H(+) [RHEA:13501]
  hydrogencarbonate + acetyl-CoA + ATP = malonyl-CoA + ADP + phosphate + H(+) [RHEA:11308]

Pathway: malonyl-CoA biosynthesis (lipid metabolism) in Glossina morsitans morsitans.
